MapMan bin: RNA biosynthesis > DNA-binding transcriptional regulation > helix-turn-helix DNA-binding domain > HOMEO domain > zf-HD-type transcription factor
Species: Solanum tuberosum
Database: MapMan bin assignment (Mercator4 v7, UniTato)
Identifier: 14.5.3.1.11
Parent bin: RNA biosynthesis > DNA-binding transcriptional regulation > helix-turn-helix DNA-binding domain > HOMEO domain

Genes assigned to this bin (25):
- PGSC0003DMG400043072
- Soltu.DM.01G041980
- Soltu.DM.01G042730
- Soltu.DM.01G042740
- Soltu.DM.01G042750
- Soltu.DM.02G009800
- Soltu.DM.02G009820
- Soltu.DM.02G009830
- Soltu.DM.02G025030
- Soltu.DM.02G031720
- Soltu.DM.03G007360
- Soltu.DM.03G019380
- Soltu.DM.04G008570
- Soltu.DM.04G030580
- Soltu.DM.04G035520
- Soltu.DM.05G005450
- Soltu.DM.05G013590
- Soltu.DM.05G013600
- Soltu.DM.05G013610
- Soltu.DM.05G021190
- Soltu.DM.05G021210
- Soltu.DM.09G025970
- Sotub05g017740
- Sotub09g013360
- Sotub09g021480
